5-phospho-alpha-D-ribose 1-diphosphate biosynthesis in Johnsonella ignava ATCC 51276

Class: Metabolic intermediate biosynthesis. Proteins placed by automatic annotation (unreviewed entries).

Member: phosphopentomutase (EC 5.4.2.7). Genes: deoB (HMPREF9333_00678, G5GGI8)
  2-deoxy-alpha-D-ribose 1-phosphate = 2-deoxy-D-ribose 5-phosphate [RHEA:27658]
  alpha-D-ribose 1-phosphate = D-ribose 5-phosphate [RHEA:18793]
